Porphyrin and chlorophyll metabolism in Streptomyces violaceusniger Tu 4113
Subsystem of KBase model GCF_000147815.2, a genome-scale metabolic model of Streptomyces violaceusniger Tu 4113. It holds 37 reactions and 29 genes.
The model file names no subsystems; reactions are grouped by the subsystem or pathway that their identifiers have in BiGG, VMH, KEGG or MetaCyc, so a group may be only a fragment of its pathway.

reaction | equation | compartment | EC | gene rule | PMID
Uroporphyrinogen I carboxy-lyase | 4 H+ + UroporphyrinogenI <=> 4 CO2 + CoproporphyrinogenI | cytosol | 4.1.1.37 | STRVI_RS07545 and STRVI_RS10060 | -
S-Adenosyl-L-methionine:precorrin-4 C20-methyltransferase | S-Adenosyl-L-methionine + Precorrin 2 <=> S-Adenosyl-homocysteine + H+ + Precorrin 3A | cytosol | 2.1.1.130 | STRVI_RS17195 | -
cobalt-precorrin-4 methyltransferase | S-Adenosyl-L-methionine + Cobalt-precorrin 4 <=> S-Adenosyl-homocysteine + H+ + Cobalt-precorrin 5 | cytosol | 2.1.1.133 | STRVI_RS17180 | -
S-adenosyl-L-methionine:precorrin-4 C11 methyltransferase | S-Adenosyl-L-methionine + Precorrin 4 <=> S-Adenosyl-homocysteine + H+ + Precorrin 5 | cytosol | 2.1.1.133 | STRVI_RS17180 | -
S-Adenosyl-L-methionine:precorrin-3B C17-methyltransferase | S-Adenosyl-L-methionine + Precorrin 3B <=> S-Adenosyl-homocysteine + 2 H+ + Precorrin 4 | cytosol | 2.1.1.131 | STRVI_RS17195 and STRVI_RS32430 | -
precorrin-3B C17-methyltransferase | S-Adenosyl-L-methionine + Cobalt-precorrin 3 <=> S-Adenosyl-homocysteine + Cobalt-precorrin 4 | cytosol | 2.1.1.131 | STRVI_RS32430 and STRVI_RS17195 | -
cobalt-precorrin 5A acylhydrolase | H2O + Cobalt-precorrin 5 <=> Acetaldehyde + Cobalt-precorrin 5B | cytosol | 3.7.1.12 | STRVI_RS32430 | -
5-aminolevulinate hydro-lyase (adding 5-aminolevulinate and cyclizing; porphobilinogen-forming) | 2 5-Aminolevulinate => 2 H2O + H+ + Porphobilinogen | cytosol | 4.2.1.24 | STRVI_RS02300 | -
porphobilinogen:(4-[2-carboxyethyl]-3-[carboxymethyl]pyrrol-2-yl)methyltransferase (hydrolysing) | H2O + 4 Porphobilinogen => 4 NH3 + Hydroxymethylbilane | cytosol | 2.5.1.61, 4.3.1.8 | STRVI_RS02290 and STRVI_RS10940 | -
Hydroxymethylbilane hydro-lyase(cyclizing) | Hydroxymethylbilane <=> H2O + UroporphyrinogenIII | cytosol | 4.2.1.75 | STRVI_RS02295 | -
Uroporphyrinogen-III carboxy-lyase | 4 H+ + UroporphyrinogenIII <=> 4 CO2 + CoproporphyrinogenIII | cytosol | 4.1.1.37 | STRVI_RS07545 and STRVI_RS10060 | -
Coproporphyrinogen:oxygen oxidoreductase(decarboxylating) | O2 + 2 H+ + CoproporphyrinogenIII <=> 2 H2O + 2 CO2 + ProtoporphyrinogenIX | cytosol | 1.3.3.3 | STRVI_RS36800 | -
Protoporphyrinogen-IX:oxygen oxidoreductase | 3 O2 + 2 ProtoporphyrinogenIX <=> 6 H2O + 2 Protoporphyrin | cytosol | 1.3.3.4 | STRVI_RS10100 | -
protoheme ferro-lyase (protoporphyrin-forming) | Protoporphyrin + Fe2+ <=> Heme + 2 H+ | cytosol | 4.99.1.1 | STRVI_RS09435 | -
protoheme IX farnesyltransferase | H2O + Heme + Farnesyldiphosphate <=> PPi + H+ + hemeO | cytosol | 2.5.1.- | STRVI_RS32805 | -
L-threonine-O-3-phosphate carboxy-lyase | H+ + L-Threonine phosphate => CO2 + (R)-1-Aminopropan-2-yl phosphate | cytosol | 4.1.1.81 | STRVI_RS32440 | -
adenosylcobyric acid:(R)-1-aminopropan-2-yl phosphate ligase | ATP + (R)-1-Aminopropan-2-yl phosphate + Adenosylcobyric acid <=> ADP + Phosphate + H+ + Adenosyl cobinamide phosphate | cytosol | 6.3.1.10 | STRVI_RS32405 | -
Adenosyl cobinamide kinase | ATP + Adenosyl cobinamide <=> ADP + H+ + Adenosyl cobinamide phosphate | cytosol | 2.7.1.156 | STRVI_RS33910 | -
Adenosyl cobinamide phosphate guanyltransferase | GTP + Adenosyl cobinamide phosphate <=> PPi + H+ + Adenosylcobinamide-GDP | cytosol | 2.7.7.62 | STRVI_RS33910 | -
Adenosylcobalamin 5'-phosphate synthase | alpha-Ribazole + Adenosylcobinamide-GDP <=> H+ + GMP + Calomide | cytosol | 2.7.8.26 | STRVI_RS33935 | -
rxn04413 | GTP + Adenosyl cobinamide <=> GDP + H+ + Adenosyl cobinamide phosphate | cytosol | 2.7.1.156 | STRVI_RS33910 | -
(S)-4-Amino-5-oxopentanoate 4,5-aminomutase | 5-Aminolevulinate <=> L-Glutamate1-semialdehyde | cytosol | 5.4.3.8 | STRVI_RS02435 and STRVI_RS26040 | -
L-glutamate-semialdehyde: NADP+ oxidoreductase(L-glutamyl-tRNA(Glu)-forming) | NADPH + H+ + L-Glutamyl-tRNA-Glu <=> NADP + L-Glutamate1-semialdehyde + tRNA-Glu | cytosol | 1.2.1.70 | STRVI_RS02285 | -
L-Glutamate:tRNA(Glu) ligase (AMP-forming) | ATP + L-Glutamate + tRNA-Glu => PPi + AMP + H+ + L-Glutamyl-tRNA-Glu | cytosol | 6.1.1.17, 6.1.1.24 | STRVI_RS08075 | -
precorrin-8X methylmutase | 2 H+ + Cobalt-precorrin 8 <=> Cobyrinate | cytosol | 5.4.1.2, 5.4.99.60 | STRVI_RS17200 | -
cob(II)yrinic acid-a,c-diamide:FMN oxidoreductase | FMNH2 + 2 Cob(II)yrinate diamide <=> FMN + 3 H+ + 2 Cob(I)yrinate diamide | cytosol | 1.16.8.1 | STRVI_RS13345 | -
ATP:cob(I)yrinic acid-a,c-diamide Cobeta-adenosyltransferase | ATP + H+ + Cob(I)yrinate diamide <=> Triphosphate + Adenosyl cobyrinate diamide | cytosol | 2.5.1.17 | STRVI_RS32420 | -
ATP:cobinamide Cobeta-adenosyltransferase | ATP + H+ + Cobinamide <=> Triphosphate + Adenosyl cobinamide | cytosol | 2.5.1.17 | STRVI_RS32420 | -
adenosylcobyric acid:(R)-1-aminopropan-2-ol ligase (ADP-forming) | ATP + 1-Aminopropan-2-ol + Adenosylcobyric acid <=> ADP + Phosphate + H+ + Adenosyl cobinamide | cytosol | 6.3.1.10 | STRVI_RS32405 | -
adenosylcobyric acid synthase (glutamine-hydrolysing) | 4 H2O + 4 ATP + 4 L-Glutamine + Adenosyl cobyrinate diamide <=> 4 ADP + 4 Phosphate + 4 L-Glutamate + 4 H+ + Adenosylcobyric acid | cytosol | 6.3.5.10 | STRVI_RS32410 | -
Fe(II):oxygen oxidoreductase | O2 + 4 H+ + 4 Fe2+ <=> 2 H2O + 4 fe3 | cytosol | 1.16.3.1 | STRVI_RS04270 and STRVI_RS09030 | -
Nicotinate-nucleotide:dimethylbenzimidazole phospho-D-ribosyltransferase | Nicotinate ribonucleotide + Dimethylbenzimidazole <=> H+ + Niacin + alpha-Ribazole 5'-phosphate | cytosol | 2.4.2.21 | STRVI_RS13345 and STRVI_RS33930 | -
alpha-ribazole 5-phosphate phosphatase | H2O + alpha-Ribazole 5'-phosphate => Phosphate + alpha-Ribazole | cytosol | 3.1.3.73 | - | -
Precorrin 8X 11,12-methylmutase | 3 H+ + Precorrin 8 <=> Hydrogenobyrinate | cytosol | 5.4.1.2, 5.4.99.61 | STRVI_RS17200 | -
S-Adenosyl-L-methionine:uroporphyrin-III C-methyltransferase | NAD + Precorrin 2 => NADH + 2 H+ + Sirohydrochlorin | cytosol | 1.3.1.76 | - | -
sirohydrochlorin cobalt-lyase | Co2+ + Sirohydrochlorin <=> 2 H+ + Cobalt-precorrin 2 | cytosol | 4.99.1.3 | STRVI_RS32435 | -
S-Adenosyl-L-methionine:uroporphyrin-III C-methyltransferase | Sirohydrochlorin + Fe2+ => 2 H+ + Siroheme | cytosol | 4.99.1.4 | - | -